N(7)-methylguanine-tRNA biosynthesis in Vibrio inusitatus NBRC 102082

Class: tRNA modification. Proteins placed by automatic annotation (unreviewed entries).

Member: tRNA (guanine(46)-N(7))-methyltransferase (EC 2.1.1.33). Genes: trmB (VIN01S_32490, A0A4Y3HZH1)
  guanosine(46) in tRNA + S-adenosyl-L-methionine = N(7)-methylguanosine(46) in tRNA + S-adenosyl-L-homocysteine [RHEA:42708]
